Organism: Corynebacterium frankenforstense DSM 45800. Proteins placed by automatic annotation (unreviewed entries).

Member: thymidylate synthase (EC 2.1.1.45). Genes: thyA (CFRA_03445, A0A1L7CRK2)
  dUMP + (6R)-5,10-methylene-5,6,7,8-tetrahydrofolate = 7,8-dihydrofolate + dTMP [RHEA:12104]
Member: thymidylate synthase (FAD) (EC 2.1.1.148). Genes: thyX (CFRA_07220, A0A1L7CTB7)
  dUMP + (6R)-5,10-methylene-5,6,7,8-tetrahydrofolate + NADPH + H(+) = dTMP + (6S)-5,6,7,8-tetrahydrofolate + NADP(+) [RHEA:29043]

Pathway: dTTP biosynthesis (pyrimidine metabolism) in Corynebacterium frankenforstense DSM 45800.
